Organism: Thiomicrospira cyclica ALM1. Proteins placed by automatic annotation (unreviewed entries).

Sub-pathway: L-valine from pyruvate
Step 1 of 4: acetolactate synthase (EC 2.2.1.6). Genes: Thicy_0249 (F6D9Y8), Thicy_0250 (F6D9Y9)
  2 pyruvate + H(+) = (2S)-2-acetolactate + CO2 [RHEA:25249]
Step 2 of 4: ketol-acid reductoisomerase (NADP(+)) (EC 1.1.1.86); ketol-acid reductoisomerase [NAD(P)(+)] (EC 1.1.1.383). Genes: ilvC (Thicy_0251, F6D9Z0)
  (2R)-2,3-dihydroxy-3-methylbutanoate + NADP(+) = (2S)-2-acetolactate + NADPH + H(+) [RHEA:22068]
  (2R,3R)-2,3-dihydroxy-3-methylpentanoate + NADP(+) = (S)-2-ethyl-2-hydroxy-3-oxobutanoate + NADPH + H(+) [RHEA:13493]
Step 3 of 4: dihydroxy-acid dehydratase (EC 4.2.1.9). Genes: ilvD (Thicy_0214, F6D9V3)
  (2R,3R)-2,3-dihydroxy-3-methylpentanoate = (S)-3-methyl-2-oxopentanoate + H2O [RHEA:27694]
  (2R)-2,3-dihydroxy-3-methylbutanoate = 3-methyl-2-oxobutanoate + H2O [RHEA:24809]
Step 4 of 4: branched-chain-amino-acid transaminase (EC 2.6.1.42). Genes: ilvE (Thicy_1306, F6D9E3)
  L-isoleucine + 2-oxoglutarate = (S)-3-methyl-2-oxopentanoate + L-glutamate [RHEA:24801]
  L-leucine + 2-oxoglutarate = 4-methyl-2-oxopentanoate + L-glutamate [RHEA:18321]
  L-valine + 2-oxoglutarate = 3-methyl-2-oxobutanoate + L-glutamate [RHEA:24813]

Pathway: L-valine biosynthesis (amino-acid biosynthesis) in Thiomicrospira cyclica ALM1.
